L-histidine degradation into L-glutamate in Nothoprocta ornata

Class: Amino-acid degradation. Proteins placed by automatic annotation (unreviewed entries).

Sub-pathway: N-formimidoyl-L-glutamate from L-histidine
Step 3 of 3: imidazolonepropionase (EC 3.5.2.7). Genes: Amdhd1 (NOTORN_R03705, A0A7K7AUY0)
  4-imidazolone-5-propanoate + H2O = N-formimidoyl-L-glutamate [RHEA:23660]

Not placed at a step:
Other members. Genes: Ftcd (NOTORN_R10752, A0A7K7BGY9)
